A KEGG organism pathway
Organism: Chitinophaga filiformis (Prokaryotes > Bacteria > Bacteroidota > Chitinophaga)
The steps and any description are KEGG's general ones. This genome's genes are matched to them by orthology.

[Reaction sequence 1]
1. D-Fructose 6-phosphate <=> D-Mannose 6-phosphate. D-Mannose 6-phosphate <=> D-Fructose 6-phosphate (R00772, EC 5.3.1.8). Catalysed by mannose-6-phosphate isomerase: manA (MYF79_18305).
2. D-Mannose 6-phosphate <=> D-Mannose 1-phosphate (R01818, EC 5.4.2.8). Catalysed by phosphomannomutase: glmM (MYF79_09190).
3. D-Mannose 1-phosphate => GDP-mannose. GTP + D-Mannose 1-phosphate <=> Diphosphate + GDP-mannose (R00885, EC 2.7.7.13). Catalysed by mannose-1-phosphate guanylyltransferase: MYF79_03875, MYF79_11655.

[Reaction sequence 2]
1. GDP-mannose => GDP-4-dehydro-6-deoxy-D-mannose. GDP-mannose <=> GDP-4-dehydro-6-deoxy-D-mannose + H2O (R00888, EC 4.2.1.47). Catalysed by GDPmannose 4,6-dehydratase: gmd (MYF79_05485), gmd (MYF79_11670).
2. GDP-4-dehydro-6-deoxy-D-mannose => GDP-L-fucose. GDP-L-fucose + NADP+ <=> GDP-4-dehydro-6-deoxy-D-mannose + NADPH + H+ (R05692, EC 1.1.1.271). Catalysed by GDP-L-fucose synthase: MYF79_05490, MYF79_11660.

[Further reactions]
D-Fructose => D-Fructose 6-phosphate. ATP + D-Fructose <=> ADP + D-Fructose 6-phosphate (R00760, EC 2.7.1.4). Catalysed by fructokinase: MYF79_21850, MYF79_02885.
D-Fructose 6-phosphate => D-Fructose 1,6-bisphosphate. ATP + D-Fructose 6-phosphate <=> ADP + D-Fructose 1,6-bisphosphate (R00756, EC 2.7.1.11). Catalysed by 6-phosphofructokinase 1: pfkA (MYF79_11455); 6-phosphofructokinase 2: MYF79_15695.
D-Fructose 1,6-bisphosphate => D-Fructose 6-phosphate. D-Fructose 1,6-bisphosphate + H2O <=> D-Fructose 6-phosphate + Orthophosphate (R00762, EC 3.1.3.11). Catalysed by fructose-1,6-bisphosphatase I: fbp (MYF79_22405).
D-Fructose 1,6-bisphosphate <=> D-Glyceraldehyde 3-phosphate. D-Fructose 1,6-bisphosphate <=> Glycerone phosphate + D-Glyceraldehyde 3-phosphate (R01068, EC 4.1.2.13). Catalysed by fructose-bisphosphate aldolase, class II: fbaA (MYF79_19550); fructose-bisphosphate aldolase, class I: MYF79_16920.
D-Glyceraldehyde 3-phosphate <=> Glycerone phosphate (R01015, EC 5.3.1.1). Catalysed by triosephosphate isomerase (TIM): tpiA (MYF79_26870).
D-Fructose 1-phosphate <=> Glycerone phosphate + D-Glyceraldehyde (R02568, EC 4.1.2.13). Catalysed by fructose-bisphosphate aldolase, class II: fbaA; fructose-bisphosphate aldolase, class I: MYF79_16920.
Fructan => D-Fructose. Fructan(n+1) + H2O <=> D-Fructose + Fructan(n) (R00879, EC 3.2.1.80). Catalysed by fructan beta-fructosidase: MYF79_21835.
L-Rhamnose <=> L-Rhamnulose (R02437, EC 5.3.1.14). Catalysed by L-rhamnose isomerase / sugar isomerase: MYF79_15360.
alpha-D-Glucose <=> D-Fructose (R00878, EC 5.3.1.5). Catalysed by xylose isomerase: xylA (MYF79_09600).
D-Allose 6-phosphate <=> D-Allulose 6-phosphate (R09030, EC 5.3.1.6). Catalysed by ribose 5-phosphate isomerase B: rpiB (MYF79_05065).
L-Fucono-1,5-lactone => L-Fuconate. L-Fucono-1,5-lactone + H2O <=> L-Fuconate (R10689, EC 3.1.1.120). Catalysed by L-fucono-1,5-lactonase: MYF79_09915.
L-Fuconate => 2-Dehydro-3-deoxy-L-fuconate. L-Fuconate <=> 2-Dehydro-3-deoxy-L-fuconate + H2O (R03688, EC 4.2.1.68). Catalysed by L-fuconate dehydratase: MYF79_16990.
beta-L-Fucopyranose => L-Fucono-1,5-lactone. beta-L-Fucopyranose + NADP+ <=> L-Fucono-1,5-lactone + NADPH + H+ (R13105, EC 1.1.1.435). Catalysed by L-fucose dehydrogenase: MYF79_09920.
D-Mannitol 1-phosphate <=> Mannitol. D-Mannitol 1-phosphate + H2O <=> Mannitol + Orthophosphate (R02167, EC 3.1.3.22). Catalysed by mannitol-1-/sugar-/sorbitol-6-/2-deoxyglucose-6-phosphatase: hxpB (MYF79_29010).

The pathway described above: Fructose and mannose metabolism - Chitinophaga filiformis
KEGG pathway cfil00051
Class: Metabolism > Carbohydrate metabolism

[Modules complete in this genome]
GDP-L-Fuc biosynthesis, GDP-Man => GDP-L-Fuc (M01016)
GDP-Man biosynthesis, Fru-6P => GDP-Man (M01000)
